USP20: predicted functional interactions
Reactome functional interaction network. Organism: Homo sapiens.

USP20 has a predicted functional interaction (classifier score) with STING1 (0.91), USP21 (0.90), USP33 (0.93), USP38 (0.89).